# Carotenoid biosynthesis - Methylomonas sp. LW13
KEGG pathway metl00906
Organism: Methylomonas sp. LW13 (Prokaryotes > Bacteria > other Gammaproteobacteria > Methylomonas)
Genes are placed on KEGG's reference pathway by orthology. The organism may not use every step.
Class: Metabolism > Metabolism of terpenoids and polyketides

## Staphyloxanthin biosynthesis, bacteria, farnesyl-PP => staphyloxanthin (module M01038, partly present)
Step 1: trans,trans-Farnesyl diphosphate => Presqualene diphosphate. 2 trans,trans-Farnesyl diphosphate <=> Diphosphate + Presqualene diphosphate (R00702, EC 2.5.1.96). Catalysed by 4,4'-diapophytoene synthase: U737_05055.
Step 2: Presqualene diphosphate => 4,4'-Diapophytoene. Presqualene diphosphate <=> 4,4'-Diapophytoene + Diphosphate (R09793, EC 2.5.1.96). Catalysed by 4,4'-diapophytoene synthase: U737_05055.
Step 3: 4,4'-Diapophytoene => 4,4'-Diaponeurosporene. 4,4'-Diapophytoene + 3 FAD <=> 4,4'-Diaponeurosporene + 3 FADH2 (R07653, EC 1.3.8.2). Catalysed by 4,4'-diapophytoene desaturase: crtI (U737_16980).
Step 4: 4,4'-Diaponeurosporene => 4,4'-Diaponeurosporen-4-al. 4,4'-Diaponeurosporene + 2 Reduced acceptor + 2 Oxygen <=> 4,4'-Diaponeurosporen-4-al + 2 Acceptor + 3 H2O (R09727, EC 1.14.99.44). Catalysed by diapolycopene oxygenase: crtI (U737_16970).
Step 5: 4,4'-Diaponeurosporen-4-al => 4,4'-Diaponeurosporenic acid. 4,4'-Diaponeurosporen-4-al + Reduced acceptor + Oxygen <=> 4,4'-Diaponeurosporenic acid + Acceptor + H2O (R09728, EC 1.2.99.-). Catalysed by diapolycopene oxygenase: crtI.
Step 6: 4,4'-Diaponeurosporenic acid => Glucosyl-4,4'-diaponeurosporenoate. Reaction R07655. No gene is listed for this step.
Step 7: Glucosyl-4,4'-diaponeurosporenoate => Staphyloxanthin. Reaction R07656. No gene is listed for this step.

## Further reactions
4,4'-Diaponeurosporene => 4,4'-Diaponeurosporenic acid. 4,4'-Diaponeurosporene + 3 Reduced acceptor + 3 Oxygen <=> 4,4'-Diaponeurosporenic acid + 3 Acceptor + 4 H2O (R07654). Catalysed by diapolycopene oxygenase: crtI.
4,4'-Diaponeurosporene => 4,4'-Diapolycopene. 4,4'-Diaponeurosporene + FAD <=> 4,4'-Diapolycopene + FADH2 (R09746, EC 1.3.8.2). Catalysed by 4,4'-diapophytoene desaturase: crtI.
4,4'-Diapolycopene => 4,4'-Diapolycopenedial. 4,4'-Diapolycopene + 4 Reduced acceptor + 4 Oxygen <=> 4,4'-Diapolycopenedial + 4 Acceptor + 6 H2O (R09671, EC 1.14.99.44). Catalysed by diapolycopene oxygenase: crtI.
4,4'-Diapolycopenedial => 4,4'-Diapolycopene-4,4'-dioate. 4,4'-Diapolycopenedial + 2 H2O + 2 Acceptor <=> 4,4'-Diapolycopene-4,4'-dioate + 2 Reduced acceptor (R11914, EC 1.2.99.10). Catalysed by 4,4'-diapolycopenoate synthase: U737_16975.
